Organism: Larkinella rosea. Proteins placed by automatic annotation (unreviewed entries).

Sub-pathway: phenylpyruvate from prephenate
Step 1 of 1: prephenate dehydratase (EC 4.2.1.51); chorismate mutase (EC 5.4.99.5). Genes: pheA (EHT25_00690, A0A3P1BZ66)
  prephenate + H(+) = 3-phenylpyruvate + CO2 + H2O [RHEA:21648]
  chorismate = prephenate [RHEA:13897]

Pathway: L-phenylalanine biosynthesis (amino-acid biosynthesis) in Larkinella rosea.
